Organism: Ananas comosus
Source: MapMan bin assignment (PLAZA 5.0)

Genes assigned to this bin (1):
- Aco010411

MapMan bin: Protein biosynthesis > ribosome biogenesis > small ribosomal subunit (SSU) > SSU processome > pre-40S ribosomal subunit nuclear assembly > assembly factor (FAP7)
Identifier: 17.1.3.2.1.15
Parent bin: Protein biosynthesis > ribosome biogenesis > small ribosomal subunit (SSU) > SSU processome > pre-40S ribosomal subunit nuclear assembly
